Organism: Musa acuminata

Inferred computationally, by protein orthology, from the curated rice pathway; names of forms and residue numbers follow that pathway's proteins.

Steps:

Step 1. GDP-mannose 4,6-dehydratase
Reaction: GDP-Man [cytosol] → H2O [cytosol] + GDP-4-dehydro-6-deoxy-D-mannose [cytoplasm]
Enzyme or catalyst: GDP-mannose 4,6-dehydratase [Golgi membrane], GDP-mannose 4,6-dehydratase activity (EC 4.2.1.47)
Where:
  GDP-Man = GDP-alpha-D-mannose(2-)
  GDP-4-dehydro-6-deoxy-D-mannose = GDP-4-dehydro-6-deoxy-alpha-D-mannose
  GDP-mannose 4,6-dehydratase = any of Homologues of UDP-glucuronate 4-epimerase (LOC_OS09G32670.1), Homologues of GDP-mannose 4,6 dehydratase 2 (LOC_OS06G04620.1), Homologues of UDP-glucuronate 4-epimerase (LOC_OS02G54890.1), Homologues of NAD dependent epimerase/dehydratase family protein (LOC_OS08G03570.1), Homologues of UDP-glucuronate 4-epimerase (LOC_OS03G14540.1), Ma04_g38400, Homologues of NAD dependent epimerase/dehydratase family domain containing protein (LOC_OS03G17000.1), Ma11_g11690
  Homologues of UDP-glucuronate 4-epimerase (LOC_OS09G32670.1) = any of Ma08_g08520, Ma07_g02790, Ma00_g02560, Ma08_g00910
  Homologues of GDP-mannose 4,6 dehydratase 2 (LOC_OS06G04620.1) = any of Ma02_g04640, Ma10_g08850, Ma02_g04620
  Homologues of UDP-glucuronate 4-epimerase (LOC_OS02G54890.1) = any of Ma07_g16150, Ma06_g00190, Ma09_g13070, Ma03_g04680, Ma05_g04430, Ma10_g23750, Ma04_g02050
  Homologues of NAD dependent epimerase/dehydratase family protein (LOC_OS08G03570.1) = any of Ma11_g16950, Ma03_g24680, Ma08_g33640, Ma11_g24040
  Homologues of UDP-glucuronate 4-epimerase (LOC_OS03G14540.1) = any of Ma05_g21150, Ma04_g18460
  Homologues of NAD dependent epimerase/dehydratase family domain containing protein (LOC_OS03G17000.1) = any of Ma04_g10400, Ma04_g02590, Ma03_g33020, Ma03_g33030
Leads on, in another pathway, to: GDP-L-fucose synthase

Members (26): Ma00_g02560, Ma02_g04620, Ma02_g04640, Ma03_g04680, Ma03_g24680, Ma03_g33020, Ma03_g33030, Ma04_g02050, Ma04_g02590, Ma04_g10400, Ma04_g18460, Ma04_g38400, Ma05_g04430, Ma05_g21150, Ma06_g00190, Ma07_g02790, Ma07_g16150, Ma08_g00910, Ma08_g08520, Ma08_g33640, Ma09_g13070, Ma10_g08850, Ma10_g23750, Ma11_g11690, Ma11_g16950, Ma11_g24040

These steps make up the pathway: GDP-D-rhamnose biosynthesis
Plant Reactome R-MAC-1119428

Parent pathway: Carbohydrate metabolism